Organism: Hordeum vulgare

Inferred computationally, by protein orthology, from the curated rice pathway; names of forms and residue numbers follow that pathway's proteins.

Steps in order:

Step 1. Anthranilate synthase
Reaction: L-Gln + chorismate => L-Glu + PYR + anthranilate
Takes place in: chloroplast
Catalyst: anthranilate synthase, anthranilate synthase activity (EC 4.1.3.27)
Where:
  L-Gln = L-glutamine zwitterion
  chorismate = chorismic acid
  L-Glu = L-glutamate(1-)
  PYR = pyruvate
  anthranilate = anthranilic acid
  anthranilate synthase = complex of anthranilate synthase alpha subunit, Homologues of anthranilate synthase beta-subunit 1 (Os04g0463500)
  anthranilate synthase alpha subunit = any of LOC123449079, LOC123453128
  Homologues of anthranilate synthase beta-subunit 1 (Os04g0463500) = any of LOC123442431, LOC123426933
Followed by: step 2

Step 2. Anthranilate phosphoribosyltransferase
Reaction: PRPP + anthranilate => N-(5'-phosphoribosyl)-anthranilate + PPi
Takes place in: chloroplast
Catalyst: anthranilate phosphoribosyltransferase, anthranilate phosphoribosyltransferase activity (EC 2.4.2.18)
Where:
  PRPP = 5-O-phosphono-alpha-D-ribofuranosyl diphosphate
  N-(5'-phosphoribosyl)-anthranilate = N-(5-phospho-beta-D-ribosyl)anthranilic acid
  anthranilate phosphoribosyltransferase = any of LOC123402269, LOC123449819
Followed by: step 3

Step 3. Phosphoribosylanthranilate isomerase
Reaction: N-(5'-phosphoribosyl)-anthranilate => 1-(o-carboxyphenylamino)-1'-deoxyribulose-5'-phosphate
Takes place in: chloroplast
Catalyst: LOC123407495, phosphoribosylanthranilate isomerase activity (EC 5.3.1.24)
Where:
  1-(o-carboxyphenylamino)-1'-deoxyribulose-5'-phosphate = 1-(2-carboxyphenylamino)-1-deoxy-D-ribulose 5-phosphate
Followed by: step 4

Step 4. indole-3-glycerol-phosphate synthase
Reaction: 1-(o-carboxyphenylamino)-1'-deoxyribulose-5'-phosphate => CO2 + H2O + indole-3-glycerol-phosphate
Takes place in: chloroplast
Catalyst: LOC123398507, indole-3-glycerol-phosphate synthase activity (EC 4.1.1.48)
Where:
  indole-3-glycerol-phosphate = 1-C-(indol-3-yl)glycerol 3-phosphate
Followed by: step 5

Step 5. Indole-3-glycerol-phosphate lyase
Reaction: indole-3-glycerol-phosphate => D-glyceraldehyde-3-phosphate + indole
Takes place in: chloroplast
Catalyst: tryptophan synthase, indole-3-glycerol-phosphate lyase activity (EC 4.1.2.8)
Where:
  D-glyceraldehyde-3-phosphate = glyceraldehyde 3-phosphate
  indole = 1H-indole
  tryptophan synthase = complex of tryptophan synthase alpha-subunit (Os03g0797300), tryptophan synthase beta subunit
  tryptophan synthase alpha-subunit (Os03g0797300) = any of Homologues of Tryptophan synthase alpha-subunit (Os03g0797500), LOC123452336, LOC123452721
  Homologues of Tryptophan synthase alpha-subunit (Os03g0797500) = any of HORVU.MOREX.r3.5HG0519530, LOC123452720, LOC123442434
  tryptophan synthase beta subunit = any of LOC123407462, LOC123412545
Followed by: step 6

Step 6. Tryptophan synthase
Reaction: L-Ser + indole => H2O + L-Trp
Takes place in: chloroplast
Catalyst: tryptophan synthase, tryptophan synthase activity (EC 4.2.1.20)
Where:
  L-Ser = L-serine zwitterion
  L-Trp = L-tryptophan zwitterion

Participating genes (15): HORVU.MOREX.r3.5HG0519530, LOC123398507, LOC123402269, LOC123407462, LOC123407495, LOC123412545, LOC123426933, LOC123442431, LOC123442434, LOC123449079, LOC123449819, LOC123452336, LOC123452720, LOC123452721, LOC123453128

Pathway: Tryptophan biosynthesis
Plant Reactome R-HVU-1119494; GO: L-tryptophan biosynthetic process (GO:0000162)

Parent pathway: Amino acid biosynthesis